Pathway: Flagellar assembly - Deinococcus grandis
KEGG pathway dga02040
Organism: Deinococcus grandis (Prokaryotes > Bacteria > Deinococcota > Deinococcus)
Projected from a reference pathway through KEGG orthologs, so not all of it need apply to this organism.
Class: Cellular Processes > Cell motility

Genes
  DEGR_01160: cysteine ABC transporter substrate-binding protein [K02424]
  DEGR_18940: hypothetical protein [K03086]
